1-deoxy-D-xylulose 5-phosphate biosynthesis in Rhizobium rosettiformans

Class: Metabolic intermediate biosynthesis. Proteins placed by automatic annotation (unreviewed entries).

Sub-pathway: 1-deoxy-D-xylulose 5-phosphate from D-glyceraldehyde 3-phosphate and pyruvate
Step 1 of 1: 1-deoxy-D-xylulose-5-phosphate synthase (EC 2.2.1.7). Genes: dxs (HNR26_000600, A0A7W8HM22), dxs (HNR26_001386, A0A7W8HNK4)
  D-glyceraldehyde 3-phosphate + pyruvate + H(+) = 1-deoxy-D-xylulose 5-phosphate + CO2 [RHEA:12605]
